# RNA biosynthesis > RNA polymerase II-dependent transcription > transcription co-activation > MEDIATOR complex > head module > component MED18

Organism: Setaria viridis
Source: MapMan bin assignment (PLAZA 5.0)

Genes assigned to this bin (1):
- LOC117863206 (mediator of RNA polymerase II transcription subunit 18)

Identifier: 15.3.4.4.1.5
Parent bin: RNA biosynthesis > RNA polymerase II-dependent transcription > transcription co-activation > MEDIATOR complex > head module
